# Glucagon signaling pathway - Sorex araneus (European shrew)
KEGG pathway sara04922
Organism: Sorex araneus (European shrew) (Eukaryotes > Animals > Mammals > Eulipotyphla)
Projected from a reference pathway through KEGG orthologs, so not all of it need apply to this organism.
Class: Organismal Systems > Endocrine system

Glucagon is conventionally regarded as a counterregulatory hormone for insulin and plays a critical anti-hypoglycemic role by maintaining glucose homeostasis in both animals and humans. To increase blood glucose, glucagon promotes hepatic glucose output by increasing glycogenolysis and gluconeogenesis and by decreasing glycogenesis and glycolysis in a concerted fashion via multiple mechanisms. Glucagon also stimulates hepatic mitochondrial beta-oxidation to supply energy for glucose production. Glucagon performs its main effect via activation of adenylate cyclase. The adenylate-cyclase-derived cAMP activates protein kinase A (PKA), which then phosphorylates downstream targets, such as cAMP response element binding protein (CREB) and the bifunctional enzyme 6-phosphofructo-2-kinase/ fructose-2,6-bisphosphatase (one of the isoforms being PFK/FBPase 1, encoded by PFKFB1).

## Interactions and regulation (reference wiring, genes placed by orthology)
- AKT1/AKT3/AKT2 activates PDE3B.
- PDE3B inhibits 3',5'-Cyclic AMP.
- 3',5'-Cyclic AMP activates PRKACB group (PRKACB, PRKACA, 101546696 [PKA], 101554719 [PKA]).
- PRKACB group activates CREB1 group (CREB1, ATF2, ATF4, CREB3L3, CREB3L1, CREB3, CREB3L4, CREB3L2, CREB5), ITPR1/ITPR2/ITPR3 and the complex of PHKA2 group (PHKA2, PHKB, PHKA1, PHKG2, PHKG1) + CALM2 group (CALM2, CALML5, CALML4, CALML3, CALM1, CALM3, 101543973 [CALM]) by phosphorylation.
- PRKACB group inhibits SIK2, GYS2/GYS1 and PKM by phosphorylation.
- PRKACB group indirectly activates PPP4R3B/PPP4R3A/PPP4C and PRKAA1 group (PRKAA1, PRKAA2, PRKAB1, PRKAB2, PRKAG2, PRKAG3, PRKAG1).
- CREB1 group changes state to CREB1 group.
- PPP4R3B/PPP4R3A/PPP4C inhibits CRTC2 by dephosphorylation.
- CRTC2 changes state to CRTC2.
- SIK2 inhibits CRTC2 by phosphorylation.
- PRKAA1 group inhibits ACACA/ACACB by phosphorylation.
- The complex of PHKA2 group + CALM2 group activates PYGB/PYGM/PYGL by phosphorylation.
- The complex of CREB1 group + CRTC2 + EP300/CREBBP induces expression of PPARGC1A, SIK1, G6PC1/G6PC3/G6PC2, PCK1/PCK2 and CPT1A/CPT1B/CPT1C.
- PPARGC1A changes state to PPARGC1A.
- SIK1 inhibits CRTC2 by phosphorylation.
- GCG activates GCGR.
- GCGR activates 101539470 [GNAS] and GNAQ.
- GNAQ activates PLCB4 group (PLCB4, PLCB1, PLCB2, PLCB3).
- PLCB4 group activates D-myo-Inositol 1,4,5-trisphosphate.
- D-myo-Inositol 1,4,5-trisphosphate activates ITPR1/ITPR2/ITPR3.
- 101539470 [GNAS] activates ADCY2.
- ADCY2 activates 3',5'-Cyclic AMP.
- Calcium cation activates CAMK2G group (CAMK2G, CAMK2A, CAMK2B, CAMK2D) and PPP3CA group (PPP3CA, PPP3CB, PPP3CC, PPP3R2, PPP3R1).
- PPP3CA group activates CRTC2 by dephosphorylation.
- CAMK2G group indirectly activates FOXO1 by phosphorylation.
- FOXO1 changes state to FOXO1.
- The complex of PPARGC1A + PPARA induces expression of G6PC1/G6PC3/G6PC2, PCK1/PCK2 and CPT1A/CPT1B/CPT1C.
- The complex of PPARGC1A + FOXO1 induces expression of G6PC1/G6PC3/G6PC2, PCK1/PCK2 and CPT1A/CPT1B/CPT1C.
- Malonyl-CoA inhibits CPT1A/CPT1B/CPT1C.
- PRMT1 activates FOXO1.
- beta-D-Fructose 2,6-bisphosphate activates PFKM/PFKL/PFKP.
- beta-D-Fructose 2,6-bisphosphate inhibits FBP1/101553579 [FBP].

## Genes
- PPP4R3B (101537025): serine/threonine-protein phosphatase 4 regulatory subunit 3B isoform X1 [K17491]
- LDHB (101537121): L-lactate dehydrogenase B chain [K00016; EC 1.1.1.27]
- GCG (101537193): glucagon [K05259]
- PPP4C (101537493): serine/threonine-protein phosphatase 4 catalytic subunit isoform X1 [K15423; EC 3.1.3.16]
- PRKAG2 (101537509): 5'-AMP-activated protein kinase subunit gamma-2 [K07200]
- PFKM (101537732): ATP-dependent 6-phosphofructokinase, muscle type [K00850; EC 2.7.1.11]
- GYS2 (101537735): glycogen [starch] synthase, liver [K00693; EC 2.4.1.11]
- GCK (101537755): glucokinase [K12407; EC 2.7.1.2]
- PPARGC1A (101537912): peroxisome proliferator-activated receptor gamma coactivator 1-alpha isoform X1 [K07202]
- G6PC1 (101538185): glucose-6-phosphatase [K01084; EC 3.1.3.9]
- CREB3L3 (101538215): cyclic AMP-responsive element-binding protein 3-like protein 3 [K09048]
- PCK1 (101538679): phosphoenolpyruvate carboxykinase, cytosolic [GTP] [K01596; EC 4.1.1.32]
- ATF4 (101539159): cyclic AMP-dependent transcription factor ATF-4 [K04374]
- ADCY2 (101539413): LOW QUALITY PROTEIN: adenylate cyclase type 2 [K08042; EC 4.6.1.1]
- 101539470: guanine nucleotide-binding protein G(s) subunit alpha isoform X1 [K04632]
- PKM (101539691): pyruvate kinase PKM isoform X1 [K00873; EC 2.7.1.40]
- ATF2 (101539734): cyclic AMP-dependent transcription factor ATF-2 isoform X1 [K04450]
- PFKL (101539745): ATP-dependent 6-phosphofructokinase, liver type [K00850; EC 2.7.1.11]
- PRKACB (101539926): cAMP-dependent protein kinase catalytic subunit beta isoform X1 [K04345; EC 2.7.11.11]
- PRKAG3 (101541203): 5'-AMP-activated protein kinase subunit gamma-3 [K07200]
- CALM2 (101541555): calmodulin [K02183]
- PHKA2 (101541620): phosphorylase b kinase regulatory subunit alpha, liver isoform isoform X1 [K07190]
- SIRT1 (101541735): NAD-dependent protein deacetylase sirtuin-1 isoform X1 [K11411; EC 2.3.1.286]
- PPP3R2 (101541742): calcineurin subunit B type 2 [K06268]
- GYS1 (101541824): glycogen [starch] synthase, muscle isoform X1 [K00693; EC 2.4.1.11]
- SIK1 (101541844): serine/threonine-protein kinase SIK1 [K19008; EC 2.7.11.1]
- PRKAB1 (101541971): 5'-AMP-activated protein kinase subunit beta-1 [K07199]
- PDHA1 (101542247): pyruvate dehydrogenase E1 component subunit alpha, somatic form, mitochondrial isoform X1 [K00161; EC 1.2.4.1]
- CAMK2G (101542258): calcium/calmodulin-dependent protein kinase type II subunit gamma [K04515; EC 2.7.11.17]
- G6PC3 (101542369): glucose-6-phosphatase 3 [K01084; EC 3.1.3.9]
- PRKAA1 (101542481): 5'-AMP-activated protein kinase catalytic subunit alpha-1 [K07198; EC 2.7.11.31]
- EP300 (101542504): histone acetyltransferase p300 [K04498; EC 2.3.1.48]
- SLC2A1 (101542959): solute carrier family 2, facilitated glucose transporter member 1 [K07299]
- CREB3L1 (101542980): cyclic AMP-responsive element-binding protein 3-like protein 1 [K09048]
- AKT1 (101543096): RAC-alpha serine/threonine-protein kinase isoform X1 [K04456; EC 2.7.11.1]
- CREB3 (101543170): LOW QUALITY PROTEIN: cyclic AMP-responsive element-binding protein 3 [K09048]
- AKT3 (101543371): RAC-gamma serine/threonine-protein kinase isoform X1 [K04456; EC 2.7.11.1]
- CPT1C (101543436): carnitine O-palmitoyltransferase 1, brain isoform [K19524; EC 2.3.1.21]
- PHKG2 (101543506): phosphorylase b kinase gamma catalytic chain, liver/testis isoform [K00871; EC 2.7.11.19]
- 101543973: calmodulin-like [K02183]
- PCK2 (101544421): phosphoenolpyruvate carboxykinase [GTP], mitochondrial [K01596; EC 4.1.1.32]
- PFKP (101544635): ATP-dependent 6-phosphofructokinase, platelet type [K00850; EC 2.7.1.11]
- CALML5 (101545302): calmodulin-like protein 5 [K02183]
- CAMK2A (101545625): calcium/calmodulin-dependent protein kinase type II subunit alpha isoform X1 [K04515; EC 2.7.11.17]
- 101546696: protein kinase A [K04345; EC 2.7.11.11]
- PLCB4 (101546811): 1-phosphatidylinositol 4,5-bisphosphate phosphodiesterase beta-4 isoform X1 [K05858; EC 3.1.4.11]
- ACACB (101546832): acetyl-CoA carboxylase 2 [K01946; EC 6.4.1.2, 6.3.4.14, 2.1.3.15]
- CALML4 (101546941): calmodulin-like protein 4 [K02183]
- LDHA (101547049): L-lactate dehydrogenase A chain isoform X1 [K00016; EC 1.1.1.27]
- PRMT1 (101547192): protein arginine N-methyltransferase 1 isoform X1 [K11434; EC 2.1.1.319]
- LDHC (101547494): L-lactate dehydrogenase C chain [K00016; EC 1.1.1.27]
- PLCB1 (101547690): 1-phosphatidylinositol 4,5-bisphosphate phosphodiesterase beta-1 isoform X1 [K05858; EC 3.1.4.11]
- CPT1B (101547962): carnitine O-palmitoyltransferase 1, muscle isoform [K19523; EC 2.3.1.21]
- CRTC2 (101548618): CREB-regulated transcription coactivator 2 [K16333]
- CAMK2B (101549665): calcium/calmodulin-dependent protein kinase type II subunit beta isoform X1 [K04515; EC 2.7.11.17]
- CAMK2D (101549827): calcium/calmodulin-dependent protein kinase type II subunit delta isoform X1 [K04515; EC 2.7.11.17]
- PGAM1 (101550265): phosphoglycerate mutase 1 [K01834; EC 5.4.2.11]
- PRKAA2 (101550327): 5'-AMP-activated protein kinase catalytic subunit alpha-2 [K07198; EC 2.7.11.31]
- ACACA (101550416): acetyl-CoA carboxylase 1 isoform X1 [K11262; EC 6.4.1.2, 6.3.4.14, 2.1.3.15]
- GCGR (101550812): glucagon receptor [K04583]
- PLCB2 (101551223): 1-phosphatidylinositol 4,5-bisphosphate phosphodiesterase beta-2 [K05858; EC 3.1.4.11]
- PPARA (101551757): peroxisome proliferator-activated receptor alpha [K07294]
- PRKAB2 (101551786): 5'-AMP-activated protein kinase subunit beta-2 [K07199]
- PYGB (101551797): glycogen phosphorylase, brain form [K00688; EC 2.4.1.1]
- G6PC2 (101552141): glucose-6-phosphatase 2 isoform X1 [K01084; EC 3.1.3.9]
- PYGM (101552224): glycogen phosphorylase, muscle form isoform X1 [K00688; EC 2.4.1.1]
- CREB1 (101552417): cyclic AMP-responsive element-binding protein 1 isoform X1 [K05870]
- CALML3 (101552535): calmodulin-like protein 3 [K02183]
- PHKG1 (101553368): phosphorylase b kinase gamma catalytic chain, skeletal muscle/heart isoform isoform X1 [K00871; EC 2.7.11.19]
- CREB3L4 (101553377): cyclic AMP-responsive element-binding protein 3-like protein 4 [K09048]
- 101553579: LOW QUALITY PROTEIN: fructose-1,6-bisphosphatase isozyme 2 [K03841; EC 3.1.3.11]
- PHKB (101553733): phosphorylase b kinase regulatory subunit beta isoform X1 [K07190]
- CREB5 (101554016): cyclic AMP-responsive element-binding protein 5 [K09047]
- CREB3L2 (101554214): cyclic AMP-responsive element-binding protein 3-like protein 2 [K09048]
- CALM1 (101554401): calmodulin isoform X1 [K02183]
- PDE3B (101554408): cGMP-inhibited 3',5'-cyclic phosphodiesterase B isoform X1 [K13296; EC 3.1.4.17]
- 101554719: protein kinase A [K04345; EC 2.7.11.11]
- PPP4R3A (101555014): serine/threonine-protein phosphatase 4 regulatory subunit 3A [K17491]
- PPP3CA (101555223): serine/threonine-protein phosphatase 2B catalytic subunit alpha isoform [K04348; EC 3.1.3.16]
- PRKACA (101555578): cAMP-dependent protein kinase catalytic subunit alpha isoform X1 [K04345; EC 2.7.11.11]
- ITPR3 (101555935): inositol 1,4,5-trisphosphate receptor type 3 [K04960]
- CPT1A (101556388): carnitine O-palmitoyltransferase 1, liver isoform [K08765; EC 2.3.1.21]
- ITPR1 (101556467): inositol 1,4,5-trisphosphate receptor type 1 isoform X1 [K04958]
- PHKA1 (101556499): phosphorylase b kinase regulatory subunit alpha, skeletal muscle isoform [K07190]
- ITPR2 (101556630): inositol 1,4,5-trisphosphate receptor type 2 [K04959]
- PRKAG1 (101556652): 5'-AMP-activated protein kinase subunit gamma-1 isoform X1 [K07200]
- PPP3R1 (101556800): calcineurin subunit B type 1 [K06268]
- FOXO1 (101557018): forkhead box protein O1 [K07201]
- PPP3CB (101557366): serine/threonine-protein phosphatase 2B catalytic subunit beta isoform isoform X1 [K04348; EC 3.1.3.16]
- SLC2A2 (101557379): solute carrier family 2, facilitated glucose transporter member 2 [K07593]
- PGAM2 (101557516): phosphoglycerate mutase 2 [K01834; EC 5.4.2.11]
- PDHB (101557550): pyruvate dehydrogenase E1 component subunit beta, mitochondrial [K00162; EC 1.2.4.1]
- GNAQ (101557809): guanine nucleotide-binding protein G(q) subunit alpha [K04634]
- FBP1 (101557935): fructose-1,6-bisphosphatase 1 [K03841; EC 3.1.3.11]
- CREBBP (101558222): CREB-binding protein [K04498; EC 2.3.1.48]
- SIK2 (101558225): serine/threonine-protein kinase SIK2 [K16311; EC 2.7.11.1]
- PPP3CC (101558512): serine/threonine-protein phosphatase 2B catalytic subunit gamma isoform [K04348; EC 3.1.3.16]
- PYGL (101558560): glycogen phosphorylase, liver form isoform X1 [K00688; EC 2.4.1.1]
- AKT2 (101559009): RAC-beta serine/threonine-protein kinase isoform X2 [K04456; EC 2.7.11.1]
- PLCB3 (101559179): 1-phosphatidylinositol 4,5-bisphosphate phosphodiesterase beta-3 [K05858; EC 3.1.4.11]
- CALM3 (101559307): calmodulin [K02183]
- 105942796: L-lactate dehydrogenase A-like 6A [K00016; EC 1.1.1.27]

## Compounds on the reference map, across all species
Pyruvate; Acetyl-CoA; 2-Oxoglutarate; D-Glucose; Oxaloacetate; Acyl-CoA; Succinate; Phosphoenolpyruvate; Calcium cation; Malonyl-CoA; D-Fructose 6-phosphate; D-Glucose 1-phosphate; Fumarate; (S)-Malate; Citrate; Glycogen; (S)-Lactate; 3-Phospho-D-glycerate; Isocitrate; D-Fructose 1,6-bisphosphate; 3',5'-Cyclic AMP; 2-Phospho-D-glycerate; beta-D-Fructose 2,6-bisphosphate; alpha-D-Glucose 6-phosphate; beta-D-Glucose 6-phosphate; D-myo-Inositol 1,4,5-trisphosphate

## Related pathways
- Glycolysis / Gluconeogenesis; Citrate cycle (TCA cycle); Fatty acid biosynthesis; Oxidative phosphorylation; Calcium signaling pathway; cAMP signaling pathway; FoxO signaling pathway; Insulin signaling pathway
